# Virion - Herpesvirus - Mycetomoellerius zeteki
KEGG pathway mzt03266
Organism: Mycetomoellerius zeteki (Eukaryotes > Animals > Insects > Hymenoptera)
Genes are placed on KEGG's reference pathway by orthology. The organism may not use every step.
Only part of this genome's gene assignments is listed here.
Class: Genetic Information Processing > Information processing in viruses

## Genes
  Ide (108726574): insulysin [K01408; EC 3.4.24.56]
  Lerp (108731118): insulin-like growth factor 2 receptor [K06564]
